One subsystem of AGORA2 Actinomyces odontolyticus F0309, a genome-scale metabolic model of Actinomyces odontolyticus F0309, version 2.01: 8 reactions and 19 genes.

reaction | equation | compartment | EC | gene rule | PMID
3, 4-Dihydroxyphenylethyleneglycol:NAD+ Oxidoreductase | 3,4-Dihydroxymandelaldehyde + proton + Nicotinamide adenine dinucleotide - reduced ⇌ 3,4-Dihydroxyphenylethyleneglycol + Nicotinamide adenine dinucleotide | cytosol | 1.1.1.1 | HMPREF0970_RS02895 or WP_003793875.1 | -
2-hydroxyhepta-2,4-diene-1,7-dioate isomerase | 2-Hydroxyhepta-2-4-dienedioate ⇌ 2-Oxohept-3-ene-1,7-dioate | cytosol | 4.1.1.68 | WP_003794925.1 | -
Arogenate dehydrogenase (NAD+) | L-Arogenate + Nicotinamide adenine dinucleotide ⇌ Carbon dioxide + Nicotinamide adenine dinucleotide - reduced + L-tyrosine | cytosol | 1.3.1.43 | 649742.3.1777_22.peg | -
Arogenate dehydrogenase (NADP+) | L-Arogenate + Nicotinamide adenine dinucleotide phosphate ⇌ Carbon dioxide + Nicotinamide adenine dinucleotide phosphate - reduced + L-tyrosine | cytosol | 1.3.1.78 | HMPREF0970_RS08800 | -
Tyrosine Transaminase | 2-Oxoglutarate + L-tyrosine ⇌ 3-(4-hydroxyphenyl)pyruvate + L-glutamate | cytosol | 2.6.1.1, 2.6.1.5, 2.6.1.57, 2.6.1.9 | 649742.3.1278_17.peg or 649742.3.835_21.peg | -
3-Maleylpyruvate cis-trans-isomerase | Maleylpyruvate ⇌ 3-Fumarylpyruvate | cytosol | - | WP_039929794.1 or WP_003794505.1 | -
PrephenateNADP+ oxidoreductase(decarboxylating) | Nicotinamide adenine dinucleotide phosphate + Prephenate → 3-(4-hydroxyphenyl)pyruvate + Carbon dioxide + Nicotinamide adenine dinucleotide phosphate - reduced | cytosol | 1.3.1.13 | WP_003796663.1 | -
ATP:[protein]-L-tyrosine O-phosphotransferase (receptor-type) | ATP + proton + Protein tyrosine ⇌ Protein Tyrosine Phosphate + ADP | cytosol | - | WP_003796179.1 or WP_050755223.1 or WP_003796180.1 or WP_003797010.1 or WP_003791098.1 or WP_003797342.1 or WP_004565668.1 or WP_003796288.1 or WP_039929896.1 | -

Subsystem: Tyrosine metabolism